FMN biosynthesis in Pseudomonas pohangensis

Class: Cofactor biosynthesis. Proteins placed by automatic annotation (unreviewed entries).

Sub-pathway: FMN from riboflavin (ATP route)
Step 1 of 1: riboflavin kinase (EC 2.7.1.26); FAD synthase (EC 2.7.7.2). Genes: SAMN05216296_0344 (A0A1H2E369)
  riboflavin + ATP = FMN + ADP + H(+) [RHEA:14357]
  FMN + ATP + H(+) = FAD + diphosphate [RHEA:17237]
